# Methane metabolism - Lawsonella clevelandensis
KEGG pathway cbq00680
Organism: Lawsonella clevelandensis (Prokaryotes > Bacteria > Actinomycetota > Lawsonella)
Projected from a reference pathway through KEGG orthologs, so not all of it need apply to this organism.
Class: Metabolism > Energy metabolism

## Serine biosynthesis, glycerate-3P => serine (module M00020, complete in this genome)
(1) 3-Phospho-D-glycerate => 3-Phosphonooxypyruvate. 3-Phospho-D-glycerate + NAD+ <=> 3-Phosphonooxypyruvate + NADH + H+ (R01513, EC 1.1.1.95). Catalysed by D-3-phosphoglycerate dehydrogenase / 2-oxoglutarate reductase: AL705_01360.
(2) 3-Phosphonooxypyruvate => O-Phospho-L-serine. O-Phospho-L-serine + 2-Oxoglutarate <=> 3-Phosphonooxypyruvate + L-Glutamate (R04173, EC 2.6.1.52). Catalysed by phosphoserine aminotransferase: AL705_02370.
(3) O-Phospho-L-serine => L-Serine. O-Phospho-L-serine + H2O <=> L-Serine + Orthophosphate (R00582, EC 3.1.3.3). Catalysed by phosphoserine phosphatase: AL705_06860.

## Formaldehyde assimilation, ribulose monophosphate pathway (module M00345, partly present)
(1) D-Ribulose 5-phosphate + Formaldehyde => D-arabino-Hex-3-ulose 6-phosphate. Reaction R05338. No gene is listed for this step.
(2) D-arabino-Hex-3-ulose 6-phosphate => D-Fructose 6-phosphate. Reaction R05339. No gene is listed for this step.
(3) D-Fructose 6-phosphate => D-Fructose 1,6-bisphosphate. ATP + D-Fructose 6-phosphate <=> ADP + D-Fructose 1,6-bisphosphate (R00756, EC 2.7.1.11). Catalysed by ATP-dependent phosphofructokinase / diphosphate-dependent phosphofructokinase: AL705_01395.
(4) D-Fructose 1,6-bisphosphate <=> D-Glyceraldehyde 3-phosphate. D-Fructose 1,6-bisphosphate <=> Glycerone phosphate + D-Glyceraldehyde 3-phosphate (R01068, EC 4.1.2.13). Catalysed by fructose-bisphosphate aldolase, class II: AL705_05555.

## Further reactions
- Glycine => L-Serine. 5,10-Methylenetetrahydrofolate + Glycine + H2O <=> Tetrahydrofolate + L-Serine (R00945, EC 2.1.2.1). Catalysed by glycine hydroxymethyltransferase: AL705_01920.
- 2-Phospho-D-glycerate <=> Phosphoenolpyruvate. 2-Phospho-D-glycerate <=> Phosphoenolpyruvate + H2O (R00658, EC 4.2.1.11). Catalysed by enolase 1/2/3: eno (AL705_01975).
- Oxaloacetate => (S)-Malate. (S)-Malate + NAD+ <=> Oxaloacetate + NADH + H+ (R00342, EC 1.1.1.37). Catalysed by malate dehydrogenase: AL705_07105.
- Acetate <=> Acetyl phosphate. ATP + Acetate <=> ADP + Acetyl phosphate (R00315, EC 2.7.2.1). Catalysed by acetate kinase: AL705_03540.
- Acetyl phosphate <=> Acetyl-CoA. Acetyl-CoA + Orthophosphate <=> CoA + Acetyl phosphate (R00230, EC 2.3.1.8). Catalysed by phosphate acetyltransferase: AL705_03545.
- Acetate <=> Acetyl-CoA. ATP + Acetate + CoA <=> AMP + Diphosphate + Acetyl-CoA (R00235, EC 6.2.1.1). Catalysed by acetyl-CoA synthetase: AL705_04920.
- (2R)-3-Sulfolactate => 3-Sulfopyruvate. (2R)-3-Sulfolactate + NAD+ <=> 3-Sulfopyruvate + NADH + H+ (R07136, EC 1.1.1.37). Catalysed by malate dehydrogenase: AL705_07105.
- D-Fructose 1,6-bisphosphate => D-Fructose 6-phosphate. D-Fructose 1,6-bisphosphate + H2O <=> D-Fructose 6-phosphate + Orthophosphate (R00762, EC 3.1.3.11). Catalysed by fructose-1,6-bisphosphatase II: glpX (AL705_01910).
- L-Serine => 5,10-Methylenetetrahydromethanopterin. L-Serine + 5,6,7,8-Tetrahydromethanopterin <=> 5,10-Methylenetetrahydromethanopterin + Glycine + H2O (R09099, EC 2.1.2.1). Catalysed by glycine hydroxymethyltransferase: AL705_01920.
- 2-Phospho-D-glycerate <=> 3-Phospho-D-glycerate (R01518, EC 5.4.2.11). Catalysed by 2,3-bisphosphoglycerate-dependent phosphoglycerate mutase: gpmA (AL705_03305).
- Acetyl-CoA => Pyruvate. 2 Reduced ferredoxin + Acetyl-CoA + CO2 + 2 H+ <=> 2 Oxidized ferredoxin + Pyruvate + CoA (R01196, EC 1.2.7.1). Catalysed by pyruvate ferredoxin oxidoreductase alpha subunit: porA (AL705_00700); pyruvate ferredoxin oxidoreductase beta subunit: AL705_00705; pyruvate ferredoxin oxidoreductase gamma subunit: AL705_00695.

## Modules complete in this genome
- Serine biosynthesis, glycerate-3P => serine (M00020)
